# Arginine and proline metabolism - Blautia hydrogenotrophica
KEGG pathway bhv00330
Organism: Blautia hydrogenotrophica (Prokaryotes > Bacteria > Clostridia > Blautia)
Projected from a reference pathway through KEGG orthologs, so not all of it need apply to this organism.
Class: Metabolism > Amino acid metabolism

Proline biosynthesis, glutamate => proline (module M00015, complete in this genome):
1) L-Glutamate => L-Glutamyl 5-phosphate. ATP + L-Glutamate <=> ADP + L-Glutamyl 5-phosphate (R00239, EC 2.7.2.11). Catalysed by glutamate 5-kinase: proB_1 (BLHYD_09610), proB_2 (BLHYD_16080).
2) L-Glutamyl 5-phosphate => L-Glutamate 5-semialdehyde. L-Glutamate 5-semialdehyde + Orthophosphate + NADP+ <=> L-Glutamyl 5-phosphate + NADPH + H+ (R03313, EC 1.2.1.41). Catalysed by glutamate-5-semialdehyde dehydrogenase: proA (BLHYD_16110).
3) L-Glutamate 5-semialdehyde <=> (S)-1-Pyrroline-5-carboxylate. L-Glutamate 5-semialdehyde <=> (S)-1-Pyrroline-5-carboxylate + H2O (R03314). Non-enzymatic.
4) (S)-1-Pyrroline-5-carboxylate <=> L-Proline. L-Proline + NADP+ <=> (S)-1-Pyrroline-5-carboxylate + NADPH + H+ (R01251, EC 1.5.1.2). Catalysed by pyrroline-5-carboxylate reductase: proC (BLHYD_04500).

Polyamine biosynthesis, arginine => agmatine => putrescine => spermidine (module M00133, partly present):
1) L-Arginine => Agmatine. L-Arginine <=> Agmatine + CO2 (R00566, EC 4.1.1.19). Catalysed by arginine decarboxylase: speA (BLHYD_00160).
2) Agmatine => Putrescine. Agmatine + H2O <=> Putrescine + Urea (R01157, EC 3.5.3.11). Catalysed by agmatinase: gbh (BLHYD_10230).
3) New starting compound: S-Adenosyl-L-methionine => S-Adenosylmethioninamine. Reaction R00178. No gene is listed for this step.
4) S-Adenosylmethioninamine + Putrescine => Spermidine. Reaction R01920. No gene is listed for this step.

Further reactions:
- N4-Acetylaminobutanal => 4-Acetamidobutanoate. N4-Acetylaminobutanal + NAD+ + H2O <=> 4-Acetamidobutanoate + NADH + H+ (R05050, EC 1.2.1.3). Catalysed by aldehyde dehydrogenase (NAD+): aldH1 (BLHYD_10980).
- (S)-1-Pyrroline-5-carboxylate <=> L-Proline. L-Proline + NAD+ <=> (S)-1-Pyrroline-5-carboxylate + NADH + H+ (R01248, EC 1.5.1.2). Catalysed by pyrroline-5-carboxylate reductase: proC.
- 4-Guanidinobutanamide => 4-Guanidinobutanoate. 4-Guanidinobutanamide + H2O <=> 4-Guanidinobutanoate + Ammonia (R03180, EC 3.5.1.4). Catalysed by amidase: BLHYD_14040.
- 4-Aminobutyraldehyde => 4-Aminobutanoate. 4-Aminobutyraldehyde + NADP+ + H2O <=> 4-Aminobutanoate + NADPH + H+ (R01986, EC 1.2.1.3). Catalysed by aldehyde dehydrogenase (NAD+): aldH1.
- 4-Aminobutyraldehyde => 4-Aminobutanoate. 4-Aminobutyraldehyde + NAD+ + H2O <=> 4-Aminobutanoate + NADH + H+ (R02549, EC 1.2.1.3). Catalysed by aldehyde dehydrogenase (NAD+): aldH1.
- Putrescine => N-Acetylputrescine. Acetyl-CoA + Putrescine <=> CoA + N-Acetylputrescine (R01154, EC 2.3.1.57). Catalysed by diamine N-acetyltransferase: bltD (BLHYD_30170).
- N-Methylhydantoin <=> N-Carbamoylsarcosine. ATP + N-Methylhydantoin + 2 H2O <=> ADP + Orthophosphate + N-Carbamoylsarcosine (R03187, EC 3.5.2.14). Catalysed by N-methylhydantoinase A: apc3 (BLHYD_10650); N-methylhydantoinase B: apc4 (BLHYD_10660).
- L-1-Pyrroline-3-hydroxy-5-carboxylate => Hydroxyproline. Hydroxyproline + NAD+ <=> L-1-Pyrroline-3-hydroxy-5-carboxylate + NADH + H+ (R03291, EC 1.5.1.2). Catalysed by pyrroline-5-carboxylate reductase: proC.
- L-1-Pyrroline-3-hydroxy-5-carboxylate => Hydroxyproline. Hydroxyproline + NADP+ <=> L-1-Pyrroline-3-hydroxy-5-carboxylate + NADPH + H+ (R03293, EC 1.5.1.2). Catalysed by pyrroline-5-carboxylate reductase: proC.
- L-erythro-4-Hydroxyglutamate => (4R)-4-Hydroxy-2-oxoglutarate. L-erythro-4-Hydroxyglutamate + 2-Oxoglutarate <=> (4R)-4-Hydroxy-2-oxoglutarate + L-Glutamate (R05052, EC 2.6.1.1). Catalysed by aspartate aminotransferase: dapX (BLHYD_02000), BLHYD_10140, BLHYD_26900; aspartate aminotransferase: aspC_1 (BLHYD_03340).
- L-Proline <=> D-Proline (R01255, EC 5.1.1.4). Catalysed by proline racemase: BLHYD_07780.
- cis-3-Hydroxy-L-proline => 1-Pyrroline-2-carboxylate. cis-3-Hydroxy-L-proline <=> 1-Pyrroline-2-carboxylate + H2O (R11625, EC 4.2.1.171). Catalysed by cis-L-3-hydroxyproline dehydratase: BLHYD_07880.

Modules complete in this genome:
- Proline biosynthesis, glutamate => proline (M00015)
